One subsystem of AGORA2 Tropheryma whipplei TW08 27, a genome-scale metabolic model of Tropheryma whipplei TW08 27, version 2.01: 10 reactions and 10 genes.

1. 1-Pyrroline-4-hydroxy-2-carboxylate aminohydrolase (decyclizing), EC 3.5.4.22
   1-Pyrroline-4-hydroxy-2-carboxylate + H2O + H+ ⇌ 2,5-Dioxopentanoate + Ammonium  (cytosol)
   Genes: ribD

2. 5-deoxyadenosine nuclosidase
   5-Deoxyadenosine + H2O → 5-deoxyribose + Adenine  (cytosol)

3. N-acetylornithine carbamoyltransferase, EC 2.1.3.9
   N(2)-acetyl-L-ornithine + Carbamoyl phosphate → N-Acetyl-L-citrulline + phosphate  (cytosol)
   Genes: tkt or tkt

4. L-Arginine:glycine amidinotransferase
   4-Aminobutanoate + L-arginine ⇌ 4-Guanidinobutanoate + Ornithine  (cytosol)
   Genes: tal or WP_011102516.1

5. Creatinine iminohydrolase
   creatinine + H2O + H+ ⇌ N-Methylhydantoin + Ammonium  (cytosol)
   Genes: WP_011096646.1 or ribA

6. L-Erythro-4-Hydroxyglutamate:2-Oxoglutarate Aminotransferase, EC 2.6.1.1
   2-Oxoglutarate + erythro-4-hydroxy-L-glutamate(1-) → 4-hydroxy-2-oxoglutarate(2-) + L-glutamate  (cytosol)
   Genes: TW_RS03970 or TW_RS03970

7. gamma-glutamyl-gamma aminobutyric acid dehydrogenase, EC 1.2.1.-
   gamma-glutamyl-gamma-butyraldehyde + H2O + NADP+ ⇌ gamma-glutamyl-gamma aminobutyric acid + 2 H+ + NADPH  (cytosol)
   Genes: TW_RS03915 or TW_RS03915

8. Gamma-glutamyl-gamma aminobutyric acid dehydrogenase, NAD, EC 1.2.1.-
   gamma-glutamyl-gamma-butyraldehyde + H2O + NAD+ ⇌ gamma-glutamyl-gamma aminobutyric acid + 2 H+ + NADH  (cytosol)
   Genes: TW_RS03915 or TW_RS03915

9. L-ProlineNADP+ 5-oxidoreductase, EC 1.5.1.2
   NADP+ + L-proline ⇌ 1-Pyrroline-5-carboxylate + 2 H+ + NADPH  (cytosol)
   Genes: TW_RS04150 or TW_RS04150

10. L-ProlineNAD+ 5-Oxidoreductase, reversible
   NAD+ + L-proline ⇌ 1-Pyrroline-5-carboxylate + 2 H+ + NADH  (cytosol)
   Genes: 218496.4.927_5.peg

Genes: ribD, tkt, tal, WP_011102516.1, WP_011096646.1, ribA, TW_RS03970, TW_RS03915, TW_RS04150, 218496.4.927_5.peg

Subsystem: Arginine and proline metabolism